A KEGG organism pathway
Organism: Bacillus glycinifermentans (Prokaryotes > Bacteria > Bacilli > Bacillus)
Derived from the reference map by orthology, which does not show that the pathway is active here.

Reactions
* 4-Methylcatechol => 2-Hydroxy-5-methyl-cis,cis-muconic semialdehyde. 4-Methylcatechol + Oxygen <=> 2-Hydroxy-5-methyl-cis,cis-muconic semialdehyde (R05295, EC 1.13.11.2). Catalysed by catechol 2,3-dioxygenase: yfiE (BGLY_0880).
* 2-Hydroxy-5-methyl-cis,cis-muconic semialdehyde => 2-Hydroxy-5-methyl-cis,cis-muconate. 2-Hydroxy-5-methyl-cis,cis-muconic semialdehyde + NAD+ + H2O <=> 2-Hydroxy-5-methyl-cis,cis-muconate + NADH + H+ (R05353, EC 1.2.1.85). Catalysed by aminomuconate-semialdehyde/2-hydroxymuconate-6-semialdehyde dehydrogenase: BGLY_4398.
* 2-Hydroxy-5-methyl-cis,cis-muconate <=> 2-Oxo-5-methyl-cis-muconate (R05389, EC 5.3.2.6). Catalysed by 4-oxalocrotonate tautomerase: ywhB (BGLY_4383), BGLY_4396.
* 2-Oxo-5-methyl-cis-muconate => 2-Hydroxy-cis-hex-2,4-dienoate. 2-Oxo-5-methyl-cis-muconate <=> 2-Hydroxy-cis-hex-2,4-dienoate + CO2 (R05374, EC 4.1.1.77). Catalysed by 2-oxo-3-hexenedioate decarboxylase: BGLY_4397.
* 2,3-Dihydroxytoluene => 2-Hydroxy-6-keto-2,4-heptadienoate. 2,3-Dihydroxytoluene + Oxygen <=> 2-Hydroxy-6-keto-2,4-heptadienoate (R04089, EC 1.13.11.2). Catalysed by catechol 2,3-dioxygenase: yfiE.

Compounds on the reference map, across all species
Pyruvate; Acetyl-CoA; Acetaldehyde; Propanoyl-CoA; Propanal; 2-Hydroxy-2,4-pentadienoate; Toluate; 2,3-Dihydroxytoluene; 4-Hydroxy-2-oxopentanoate; 2-Hydroxy-6-keto-2,4-heptadienoate; p-Cymene; p-Cumic alcohol; 4-Isopropylbenzaldehyde; p-Cumate; cis-2,3-Dihydroxy-2,3-dihydro-p-cumate; 2,3-Dihydroxy-p-cumate; 2-Hydroxy-3-carboxy-6-oxo-7-methylocta-2,4-dienoate; 2-Hydroxy-6-oxo-7-methylocta-2,4-dienoate; 1,6-Dihydroxy-5-methylcyclohexa-2,4-dienecarboxylate; cis-1,2-Dihydroxy-4-methylcyclohexa-3,5-diene-1-carboxylate; 4-Methylcatechol; 1,2-Dihydroxy-6-methylcyclohexa-3,5-dienecarboxylate; p-Xylene; 4-Methylbenzyl alcohol; p-Tolualdehyde; 2-Hydroxy-5-methyl-cis,cis-muconic semialdehyde; 4-Hydroxy-2-oxohexanoic acid; m-Xylene; 3-Methylbenzaldehyde; m-Methylbenzoate; o-Xylene; 2-Methylbenzyl alcohol; 2-Methylbenzaldehyde; o-Toluate; 3-Methylbenzyl alcohol; 2-Hydroxy-5-methyl-cis,cis-muconate; 2-Oxo-5-methyl-cis-muconate; 2-Hydroxy-cis-hex-2,4-dienoate

This pathway is Xylene degradation - Bacillus glycinifermentans.
KEGG pathway bgy00622
Class: Metabolism > Xenobiotics biodegradation and metabolism

Related pathways
* Glycolysis / Gluconeogenesis; Citrate cycle (TCA cycle); Propanoate metabolism
